Pathway: Valine, leucine and isoleucine biosynthesis - Achromobacter mucicolens
KEGG pathway amui00290
Organism: Achromobacter mucicolens (Prokaryotes > Bacteria > Betaproteobacteria > Achromobacter)
Derived from the reference map by orthology, which does not show that the pathway is active here.
Only part of this genome's gene assignments is listed here.
Class: Metabolism > Amino acid metabolism

[Valine/isoleucine biosynthesis, pyruvate => valine / 2-oxobutanoate => isoleucine (module M00019, complete in this genome)]
1. Pyruvate => (S)-2-Acetolactate. (S)-2-Acetolactate + CO2 <=> 2 Pyruvate (R00226, EC 2.2.1.6). Catalysed by acetolactate synthase I/II/III large subunit: PE062_08565, PE062_16785; acetolactate synthase I/III small subunit: ilvN (PE062_02035).
2. (S)-2-Acetolactate <=> 3-Hydroxy-3-methyl-2-oxobutanoic acid (R05071, EC 1.1.1.86). Catalysed by ketol-acid reductoisomerase: ilvC (PE062_02040).
3. 3-Hydroxy-3-methyl-2-oxobutanoic acid <=> (R)-2,3-Dihydroxy-3-methylbutanoate. (R)-2,3-Dihydroxy-3-methylbutanoate + NADP+ <=> 3-Hydroxy-3-methyl-2-oxobutanoic acid + NADPH + H+ (R04440, EC 1.1.1.86). Catalysed by ketol-acid reductoisomerase: ilvC.
  Alternative to steps 2-3: (S)-2-Acetolactate => (R)-2,3-Dihydroxy-3-methylbutanoate. (R)-2,3-Dihydroxy-3-methylbutanoate + NADP+ <=> (S)-2-Acetolactate + NADPH + H+ (R04439, EC 1.1.1.86). Catalysed by ketol-acid reductoisomerase: ilvC.
4. (R)-2,3-Dihydroxy-3-methylbutanoate => 3-Methyl-2-oxobutanoic acid. (R)-2,3-Dihydroxy-3-methylbutanoate <=> 3-Methyl-2-oxobutanoic acid + H2O (R04441, EC 4.2.1.9). Catalysed by dihydroxy-acid dehydratase: ilvD (PE062_27335).
5. 3-Methyl-2-oxobutanoic acid => L-Valine. L-Valine + 2-Oxoglutarate <=> 3-Methyl-2-oxobutanoic acid + L-Glutamate (R01214, EC 2.6.1.42). Catalysed by branched-chain amino acid aminotransferase: PE062_01550, PE062_02815.
6. New starting compound: 2-Oxobutanoate => (S)-2-Aceto-2-hydroxybutanoate. Pyruvate + 2-Oxobutanoate <=> (S)-2-Aceto-2-hydroxybutanoate + CO2 (R08648, EC 2.2.1.6). Catalysed by acetolactate synthase I/II/III large subunit: PE062_08565, PE062_16785; acetolactate synthase I/III small subunit: ilvN.
7. (S)-2-Aceto-2-hydroxybutanoate <=> (R)-3-Hydroxy-3-methyl-2-oxopentanoate (R05069, EC 1.1.1.86). Catalysed by ketol-acid reductoisomerase: ilvC.
8. (R)-3-Hydroxy-3-methyl-2-oxopentanoate <=> (R)-2,3-Dihydroxy-3-methylpentanoate. (R)-2,3-Dihydroxy-3-methylpentanoate + NADP+ <=> (R)-3-Hydroxy-3-methyl-2-oxopentanoate + NADPH + H+ (R05068, EC 1.1.1.86). Catalysed by ketol-acid reductoisomerase: ilvC.
9. (R)-2,3-Dihydroxy-3-methylpentanoate => (S)-3-Methyl-2-oxopentanoic acid. (R)-2,3-Dihydroxy-3-methylpentanoate <=> (S)-3-Methyl-2-oxopentanoic acid + H2O (R05070, EC 4.2.1.9). Catalysed by dihydroxy-acid dehydratase: ilvD.
10. (S)-3-Methyl-2-oxopentanoic acid => L-Isoleucine. L-Isoleucine + 2-Oxoglutarate <=> (S)-3-Methyl-2-oxopentanoic acid + L-Glutamate (R02199, EC 2.6.1.42). Catalysed by branched-chain amino acid aminotransferase: PE062_01550, PE062_02815.

[Further reactions]
  L-Threonine => 2-Oxobutanoate. L-Threonine <=> 2-Oxobutanoate + Ammonia (R00996, EC 4.3.1.19). Catalysed by threonine dehydratase: ilvA (PE062_10485), ilvA (PE062_22105).
  L-Leucine <=> 4-Methyl-2-oxopentanoate. L-Leucine + 2-Oxoglutarate <=> 4-Methyl-2-oxopentanoate + L-Glutamate (R01090, EC 2.6.1.42). Catalysed by branched-chain amino acid aminotransferase: PE062_01550, PE062_02815.

[Modules complete in this genome]
  Valine/isoleucine biosynthesis, pyruvate => valine / 2-oxobutanoate => isoleucine (M00019)
  Isoleucine biosynthesis, threonine => 2-oxobutanoate => isoleucine (M00570)
